Organism: Hyaloscypha hepaticicola. Proteins placed by automatic annotation (unreviewed entries).

Sub-pathway: acetoacetate and fumarate from L-phenylalanine
Step 6 of 6: fumarylacetoacetase (EC 3.7.1.2). Genes: NA56DRAFT_648263 (A0A2J6PVS6), NA56DRAFT_750289 (A0A2J6Q051), NA56DRAFT_644562 (A0A2J6Q9P8)
  4-fumarylacetoacetate + H2O = acetoacetate + fumarate + H(+) [RHEA:10244]

Not placed at a step:
Other members. Genes: NA56DRAFT_651367 (A0A2J6PIR6), NA56DRAFT_682553 (A0A2J6PJR7), NA56DRAFT_623790 (A0A2J6Q9P5), NA56DRAFT_295567 (A0A2J6QKI1), NA56DRAFT_743290 (A0A2J6QP18)

Pathway: L-phenylalanine degradation (amino-acid degradation) in Hyaloscypha hepaticicola.
